Organism: Trichinella murrelli. Proteins placed by automatic annotation (unreviewed entries).

Sub-pathway: L-cysteine from L-homocysteine and L-serine
Step 1 of 2: cystathionine beta-synthase (EC 4.2.1.22). Genes: Cbs (T05_16537, A0A0V0TUD0)
  L-homocysteine + L-serine = L,L-cystathionine + H2O [RHEA:10112]

Not placed at a step:
Other members. Genes: cth-2 (T05_16037, A0A0V0UEZ6)

Pathway: L-cysteine biosynthesis (amino-acid biosynthesis) in Trichinella murrelli.
